A KEGG organism pathway
Organism: Streptomyces auratus (Prokaryotes > Bacteria > Actinomycetota > Streptomyces)
Projected from a reference pathway through KEGG orthologs, so not all of it need apply to this organism.

Reactions
- 3-Hydroxy-3-(4-methylpent-3-en-1-yl)glutaryl-CoA => 7-Methyl-3-oxo-6-octenoyl-CoA. 3-Hydroxy-3-(4-methylpent-3-en-1-yl)glutaryl-CoA <=> 7-Methyl-3-oxo-6-octenoyl-CoA + Acetate (R08090, EC 4.1.3.4). Catalysed by hydroxymethylglutaryl-CoA lyase: SU9_011845.
- 7-Methyl-3-oxo-6-octenoyl-CoA => 5-Methylhex-4-enoyl-CoA. 7-Methyl-3-oxo-6-octenoyl-CoA + CoA <=> 5-Methylhex-4-enoyl-CoA + Acetyl-CoA (R08091, EC 2.3.1.16). Catalysed by acetyl-CoA acyltransferase: SU9_002450, SU9_009430, SU9_009530, SU9_027210.
- (2E)-5-Methylhexa-2,4-dienoyl-CoA => 3-Hydroxy-5-methylhex-4-enoyl-CoA. (2E)-5-Methylhexa-2,4-dienoyl-CoA + H2O <=> 3-Hydroxy-5-methylhex-4-enoyl-CoA (R08093, EC 4.2.1.17). Catalysed by enoyl-CoA hydratase: SU9_024425; 3-hydroxyacyl-CoA dehydrogenase / enoyl-CoA hydratase / 3-hydroxybutyryl-CoA epimerase: SU9_029255.
- 3-Hydroxy-5-methylhex-4-enoyl-CoA => 5-Methyl-3-oxo-4-hexenoyl-CoA. 3-Hydroxy-5-methylhex-4-enoyl-CoA + NAD+ <=> 5-Methyl-3-oxo-4-hexenoyl-CoA + NADH + H+ (R08094, EC 1.1.1.35). Catalysed by 3-hydroxyacyl-CoA dehydrogenase / enoyl-CoA hydratase / 3-hydroxybutyryl-CoA epimerase: SU9_029255.
- 5-Methyl-3-oxo-4-hexenoyl-CoA => 3-Methylcrotonyl-CoA. 5-Methyl-3-oxo-4-hexenoyl-CoA + CoA <=> 3-Methylcrotonyl-CoA + Acetyl-CoA (R08095, EC 2.3.1.16). Catalysed by acetyl-CoA acyltransferase: SU9_002450, SU9_009430, SU9_009530, SU9_027210.
- cis-2-Methyl-5-isopropylhexa-2,5-dienoyl-CoA => 3-Hydroxy-2,6-dimethyl-5-methylene-heptanoyl-CoA. cis-2-Methyl-5-isopropylhexa-2,5-dienoyl-CoA + H2O <=> 3-Hydroxy-2,6-dimethyl-5-methylene-heptanoyl-CoA (R06411, EC 4.2.1.17). Catalysed by enoyl-CoA hydratase: SU9_024425; 3-hydroxyacyl-CoA dehydrogenase / enoyl-CoA hydratase / 3-hydroxybutyryl-CoA epimerase: SU9_029255.
- trans-2-Methyl-5-isopropylhexa-2,5-dienoyl-CoA => 3-Hydroxy-2,6-dimethyl-5-methylene-heptanoyl-CoA. trans-2-Methyl-5-isopropylhexa-2,5-dienoyl-CoA + H2O <=> 3-Hydroxy-2,6-dimethyl-5-methylene-heptanoyl-CoA (R06412, EC 4.2.1.17). Catalysed by enoyl-CoA hydratase: SU9_024425; 3-hydroxyacyl-CoA dehydrogenase / enoyl-CoA hydratase / 3-hydroxybutyryl-CoA epimerase: SU9_029255.

Name of this pathway: Pinene, camphor and geraniol degradation - Streptomyces auratus
KEGG pathway sauh00907
Class: Metabolism > Metabolism of terpenoids and polyketides
